L-arginine biosynthesis in Shinella kummerowiae

Class: Amino-acid biosynthesis. Proteins placed by automatic annotation (unreviewed entries).

Sub-pathway: N(2)-acetyl-L-ornithine from L-glutamate
Step 1 of 4: amino-acid N-acetyltransferase (EC 2.3.1.1); glutamate N-acetyltransferase (EC 2.3.1.35). Genes: argJ (GR138_20460, A0A6N8SIQ4)
  L-glutamate + acetyl-CoA = N-acetyl-L-glutamate + CoA + H(+) [RHEA:24292]
  N(2)-acetyl-L-ornithine + L-glutamate = N-acetyl-L-glutamate + L-ornithine [RHEA:15349]
Step 2 of 4: acetylglutamate kinase (EC 2.7.2.8). Genes: argB (GR138_06160, A0A6N8S7S7)
  N-acetyl-L-glutamate + ATP = N-acetyl-L-glutamyl 5-phosphate + ADP [RHEA:14629]
Step 3 of 4: N-acetyl-gamma-glutamyl-phosphate reductase (EC 1.2.1.38). Genes: argC (GR138_16810, A0A6N8SHT2)
  N-acetyl-L-glutamate 5-semialdehyde + phosphate + NADP(+) = N-acetyl-L-glutamyl 5-phosphate + NADPH + H(+) [RHEA:21588]
Step 4 of 4: acetylornithine transaminase (EC 2.6.1.11). Genes: argD (GR138_05935, A0A6N8SDE0)
  N(2)-acetyl-L-ornithine + 2-oxoglutarate = N-acetyl-L-glutamate 5-semialdehyde + L-glutamate [RHEA:18049]

Sub-pathway: carbamoyl phosphate from bicarbonate
Step 1 of 1: carbamoyl-phosphate synthase (glutamine-hydrolyzing) (EC 6.3.5.5). Genes: carA (GR138_03190, A0A6N8S9F7)
  hydrogencarbonate + L-glutamine + 2 ATP + H2O = carbamoyl phosphate + L-glutamate + 2 ADP + phosphate + 2 H(+) [RHEA:18633]
  L-glutamine + H2O = L-glutamate + NH4(+) [RHEA:15889]
Step 1 of 1: carbamoyl-phosphate synthase (glutamine-hydrolyzing) (EC 6.3.5.5); carbamoyl-phosphate synthase (ammonia) (EC 6.3.4.16). Genes: carB (GR138_03255, A0A6N8S6C0)
  hydrogencarbonate + L-glutamine + 2 ATP + H2O = carbamoyl phosphate + L-glutamate + 2 ADP + phosphate + 2 H(+) [RHEA:18633]
  hydrogencarbonate + NH4(+) + 2 ATP = carbamoyl phosphate + 2 ADP + phosphate + 2 H(+) [RHEA:18029]

Sub-pathway: L-arginine from L-ornithine and carbamoyl phosphate
Step 2 of 3: argininosuccinate synthase (EC 6.3.4.5). Genes: argG (GR138_21470, A0A6N8SG02)
  L-citrulline + L-aspartate + ATP = 2-(N(omega)-L-arginino)succinate + AMP + diphosphate + H(+) [RHEA:10932]
Step 3 of 3: argininosuccinate lyase (EC 4.3.2.1). Genes: argH (GR138_27010, A0A6N8SIG1)
  2-(N(omega)-L-arginino)succinate = fumarate + L-arginine [RHEA:24020]
